Organism: Miscanthus sinensis
Source: MapMan bin assignment (PLAZA 5.0)

Genes assigned to this bin (2):
- Misin04G011900
- Misin16G076400

MapMan bin: RNA biosynthesis > RNA polymerase II-dependent transcription > transcription elongation > ELONGATOR transcription elongation complex > associated regulatory component DRL1
Identifier: 15.3.5.2.7
Parent bin: RNA biosynthesis > RNA polymerase II-dependent transcription > transcription elongation > ELONGATOR transcription elongation complex
